# Amino sugar and nucleotide sugar metabolism - Nicotiana attenuata (coyote tobacco)
KEGG pathway nau00520
Organism: Nicotiana attenuata (coyote tobacco) (Eukaryotes > Plants > Eudicots > Nightshade family)
Genes are placed on KEGG's reference pathway by orthology. The organism may not use every step.
Class: Metabolism > Carbohydrate metabolism

UDP-GlcNAc biosynthesis, eukaryotes, Fru-6P => UDP-GlcNAc (module M00892, complete in this genome):
(1) D-Fructose 6-phosphate => D-Glucosamine 6-phosphate. L-Glutamine + D-Fructose 6-phosphate <=> L-Glutamate + D-Glucosamine 6-phosphate (R00768, EC 2.6.1.16). Catalysed by glutamine---fructose-6-phosphate transaminase (isomerizing): 109218988, 109215419.
(2) D-Glucosamine 6-phosphate => N-Acetyl-D-glucosamine 6-phosphate. Acetyl-CoA + D-Glucosamine 6-phosphate <=> CoA + N-Acetyl-D-glucosamine 6-phosphate (R02058, EC 2.3.1.4). Catalysed by glucosamine-phosphate N-acetyltransferase: 109207352.
(3) N-Acetyl-D-glucosamine 6-phosphate <=> N-Acetyl-alpha-D-glucosamine 1-phosphate (R08193, EC 5.4.2.3). Catalysed by phosphoacetylglucosamine mutase: 109231349.
(4) N-Acetyl-alpha-D-glucosamine 1-phosphate => UDP-N-acetyl-alpha-D-glucosamine. UTP + N-Acetyl-alpha-D-glucosamine 1-phosphate <=> Diphosphate + UDP-N-acetyl-alpha-D-glucosamine (R00416, EC 2.7.7.23). Catalysed by UDP-N-acetylglucosamine/UDP-N-acetylgalactosamine diphosphorylase: 109209922.

UDP-Glc biosynthesis, Glc => UDP-Glc (module M00549, complete in this genome):
(1) alpha-D-Glucose => alpha-D-Glucose 6-phosphate. ATP + alpha-D-Glucose <=> ADP + alpha-D-Glucose 6-phosphate (R01786, EC 2.7.1.1). Catalysed by hexokinase: 109234280, 109241760, 109217105, 109223998, 109210780, 109212980.
(2) alpha-D-Glucose 6-phosphate <=> D-Glucose 1-phosphate. D-Glucose 1-phosphate <=> alpha-D-Glucose 6-phosphate (R00959, EC 5.4.2.2). Catalysed by phosphoglucomutase: 109216770, 109236830, 109229085.
(3) D-Glucose 1-phosphate <=> UDP-glucose. UTP + D-Glucose 1-phosphate <=> Diphosphate + UDP-glucose (R00289, EC 2.7.7.64, 2.7.7.9). Catalysed by UTP--glucose-1-phosphate uridylyltransferase: 109225282, 109239843, 109216357; UDP-sugar pyrophosphorylase: 109234273.

UDP-Xyl/L-Ara biosynthesis, UDP-Glc => UDP-Xyl => UDP-L-Ala (module M00997, complete in this genome):
(1) UDP-glucose => UDP-glucuronate. UDP-glucose + H2O + 2 NAD+ <=> UDP-glucuronate + 2 NADH + 2 H+ (R00286, EC 1.1.1.22). Catalysed by UDPglucose 6-dehydrogenase: 109227483, 109212520, 109242584, 109234574, 109218818.
(2) UDP-glucuronate => UDP-D-xylose. UDP-glucuronate <=> UDP-D-xylose + CO2 (R01384, EC 4.1.1.35). Catalysed by UDP-glucuronate decarboxylase: 109207828, 109222384, 109212721, 109232015, 109240806, 109226796, 109217600, 109240356, 109225572, 109211052, 109241277; UDP-apiose/xylose synthase: 109242617, 109226867, 109244427.
(3) UDP-D-xylose <=> UDP-L-arabinose. UDP-L-arabinose <=> UDP-D-xylose (R01473, EC 5.1.3.5). Catalysed by UDP-arabinose 4-epimerase: 109209128, 109208268, 109212531, 109226597.

GDP-Man biosynthesis, Man => GDP-Man (module M01015, complete in this genome):
(1) D-Mannose => D-Mannose 6-phosphate. ATP + D-Mannose <=> ADP + D-Mannose 6-phosphate (R01326, EC 2.7.1.1). Catalysed by hexokinase: 109234280, 109241760, 109217105, 109223998, 109210780, 109212980.
(2) D-Mannose 6-phosphate <=> D-Mannose 1-phosphate (R01818, EC 5.4.2.8). Catalysed by phosphomannomutase: 109214808, 109218490.
(3) D-Mannose 1-phosphate <=> GDP-mannose. GTP + D-Mannose 1-phosphate <=> Diphosphate + GDP-mannose (R00885, EC 2.7.7.13). Catalysed by mannose-1-phosphate guanylyltransferase: 109227518, 109231009, 109238571, 109229466, 109236531.

UDP-L-Ara biosynthesis, L-Ala => UDP-L-Ala (module M00998, complete in this genome):
(1) L-Arabinose => beta-L-Arabinose 1-phosphate. ATP + L-Arabinose <=> ADP + beta-L-Arabinose 1-phosphate (R01754, EC 2.7.1.46). Catalysed by L-arabinokinase: 109216282, 109220448.
(2) beta-L-Arabinose 1-phosphate <=> UDP-L-arabinose. UTP + beta-L-Arabinose 1-phosphate <=> Diphosphate + UDP-L-arabinose (R03077, EC 2.7.7.64). Catalysed by UDP-sugar pyrophosphorylase: 109234273.

UDP-GlcA biosynthesis, myo-inositol => GlcA => UDP-GlcA (module M00994, complete in this genome):
(1) myo-Inositol => D-Glucuronate. myo-Inositol + Oxygen <=> D-Glucuronate + H2O (R01184, EC 1.13.99.1). Catalysed by inositol oxygenase: 109220333, 109227168, 109231369, 109240336.
(2) D-Glucuronate => D-Glucuronate 1-phosphate. ATP + D-Glucuronate <=> ADP + D-Glucuronate 1-phosphate (R01476, EC 2.7.1.43). Catalysed by glucuronokinase: 109216836, 109219967.
(3) D-Glucuronate 1-phosphate <=> UDP-glucuronate. UTP + D-Glucuronate 1-phosphate <=> Diphosphate + UDP-glucuronate (R01381, EC 2.7.7.64). Catalysed by UDP-sugar pyrophosphorylase: 109234273.

GDP-L-Fuc biosynthesis, L-Fuc => GDP-L-Fuc (module M01001, complete in this genome):
(1) L-Fucose => L-Fucose 1-phosphate. ATP + L-Fucose <=> ADP + L-Fucose 1-phosphate (R03161, EC 2.7.1.52). Catalysed by fucokinase / fucose-1-phosphate guanylyltransferase: 109227812.
(2) L-Fucose 1-phosphate <=> GDP-L-fucose. GTP + L-Fucose 1-phosphate <=> Diphosphate + GDP-L-fucose (R01951, EC 2.7.7.30). Catalysed by fucokinase / fucose-1-phosphate guanylyltransferase: 109227812.

Further reactions:
  N-Acetyl-alpha-D-galactosamine 1-phosphate <=> UDP-N-acetyl-D-galactosamine. UTP + N-Acetyl-alpha-D-galactosamine 1-phosphate <=> Diphosphate + UDP-N-acetyl-D-galactosamine (R10183, EC 2.7.7.83). Catalysed by UDP-N-acetylglucosamine/UDP-N-acetylgalactosamine diphosphorylase: 109209922.
  D-Fructose 6-phosphate <=> D-Mannose 6-phosphate. D-Mannose 6-phosphate <=> D-Fructose 6-phosphate (R00772, EC 5.3.1.8). Catalysed by mannose-6-phosphate isomerase: 109224778, 109228597, 109239584.
  alpha-D-Galactose 1-phosphate <=> UDP-alpha-D-galactose. UDP-glucose + alpha-D-Galactose 1-phosphate <=> D-Glucose 1-phosphate + UDP-alpha-D-galactose (R00955, EC 2.7.7.12). Catalysed by UDPglucose--hexose-1-phosphate uridylyltransferase: 109223313.
  UDP-glucuronate <=> UDP-D-galacturonate (R01385, EC 5.1.3.6). Catalysed by UDP-glucuronate 4-epimerase: 109205898, 109206685, 109213482, 109215700, 109224890, 109235680, 109211977, 109227689, 109208804.
  UDP-glucose <=> UDP-alpha-D-galactose (R00291, EC 5.1.3.2). Catalysed by UDP-glucose 4-epimerase: 109211731, 109239258, 109241184.
  Chitin => N-Acetyl-D-glucosamine. Chitin + H2O <=> N-Acetyl-D-glucosamine + Chitin (R01206, EC 3.2.1.14). Catalysed by chitinase: 109231985, 109208014, 109234484, 109227099, 109214703, 109216795, 109228291, 109220435, 109228617, 109214277; basic endochitinase B: 109211499, 109224666, 109211837, 109225714.
  D-Glucosamine => D-Glucosamine 6-phosphate. ATP + D-Glucosamine <=> ADP + D-Glucosamine 6-phosphate (R01961, EC 2.7.1.1). Catalysed by hexokinase: 109234280, 109241760, 109217105, 109223998, 109210780, 109212980.
  Chitin => Chitobiose. Chitin + H2O <=> Chitobiose + Chitin (R02334, EC 3.2.1.14). Catalysed by chitinase: 109231985, 109208014, 109234484, 109227099, 109214703, 109216795, 109228291, 109220435, 109228617, 109214277; basic endochitinase B: 109211499, 109224666, 109211837, 109225714.
  Chitobiose => N-Acetyl-D-glucosamine. Chitobiose + H2O <=> 2 N-Acetyl-D-glucosamine (R00022, EC 3.2.1.52). Catalysed by hexosaminidase: 109225343, 109239392, 109239838.
  alpha-D-Glucose 6-phosphate <=> beta-D-Fructose 6-phosphate (R02740, EC 5.3.1.9). Catalysed by glucose-6-phosphate isomerase: 109227287, 109232391.
  alpha-D-Glucose 6-phosphate <=> D-Fructose 6-phosphate (R13199, EC 5.3.1.9). Catalysed by glucose-6-phosphate isomerase: 109227287, 109232391.
  D-Glucose 1-phosphate <=> ADP-glucose. ATP + D-Glucose 1-phosphate <=> Diphosphate + ADP-glucose (R00948, EC 2.7.7.27). Catalysed by glucose-1-phosphate adenylyltransferase: 109240477, 109227102, 109234240, 109241788, 109222252, 109218647.
  UDP-glucose => UDP-6-sulfoquinovose. UDP-glucose + Sulfite <=> UDP-6-sulfoquinovose + H2O (R05775, EC 3.13.1.1). Catalysed by UDP-sulfoquinovose synthase: 109231403.
  UDP-glucuronate => UDP-apiose. UDP-glucuronate <=> UDP-apiose + CO2 (R01386). Catalysed by UDP-apiose/xylose synthase: 109242617, 109226867, 109244427.
  UDP-D-xylose => 1,4-beta-D-Xylan. UDP-D-xylose + 1,4-beta-D-Xylan <=> UDP + 1,4-beta-D-Xylan (R03928, EC 2.4.2.24). Catalysed by 1,4-beta-D-xylan synthase: 109221788.
  1,4-beta-D-Xylan => D-Xylose. D-Xylose + 1,4-beta-D-Xylan <=> 1,4-beta-D-Xylan + H2O (R01433, EC 3.2.1.37). Catalysed by xylan 1,4-beta-xylosidase: 109243503, 109218182, 109229088.
  UDP-L-arabinose <=> UDP-L-arabinofuranose (R09009, EC 5.4.99.30). Catalysed by reversibly glycosylated polypeptide / UDP-arabinopyranose mutase: 109212729, 109224072, 109237635, 109240973, 109244811, 109242807, 109211841, 109214060, 109216309.
  Arabinan => L-Arabinose. Arabinan + H2O <=> Arabinan + L-Arabinose (R01762, EC 3.2.1.55). Catalysed by alpha-L-arabinofuranosidase: 109225322, 109242161.
  GDP-mannose <=> GDP-L-galactose (R00889, EC 5.1.3.18). Catalysed by GDP-D-mannose 3', 5'-epimerase: 109210224, 109220842.
  GDP-mannose <=> GDP-L-gulose (R07672, EC 5.1.3.18). Catalysed by GDP-D-mannose 3', 5'-epimerase: 109210224, 109220842.
  alpha-D-Galactose 1-phosphate <=> UDP-alpha-D-galactose. UTP + alpha-D-Galactose 1-phosphate <=> Diphosphate + UDP-alpha-D-galactose (R00502, EC 2.7.7.64). Catalysed by UDP-sugar pyrophosphorylase: 109234273.
  1-Phospho-alpha-D-galacturonate => D-Galacturonate. ATP + D-Galacturonate <=> ADP + 1-Phospho-alpha-D-galacturonate (R01980, EC 2.7.1.44). Catalysed by galacturonokinase: 109238090.
  UDP-D-galacturonate => Pectin. n UDP-D-galacturonate <=> n UDP + Pectin (R05191, EC 2.4.1.43). Catalysed by alpha-1,4-galacturonosyltransferase: 109243854, 109234502, 109221810, 109226451, 109240463, 109237288, 109229644, 109242712, 109218295, 109243044, 109206319.
  GDP-L-fucose <=> GDP-4-dehydro-6-deoxy-D-mannose. GDP-L-fucose + NADP+ <=> GDP-4-dehydro-6-deoxy-D-mannose + NADPH + H+ (R05692, EC 1.1.1.271). Catalysed by GDP-L-fucose synthase: 109234537.
  D-Fructose => D-Fructose 6-phosphate. ATP + D-Fructose <=> ADP + D-Fructose 6-phosphate (R00760, EC 2.7.1.1, 2.7.1.4). Catalysed by hexokinase: 109234280, 109241760, 109217105, 109223998, 109210780, 109212980; fructokinase: 109237608, 109206793, 109231986, 109218287, 109209744, 109208885.
  alpha-D-Xylose 1-phosphate <=> UDP-D-xylose. UTP + alpha-D-Xylose 1-phosphate <=> Diphosphate + UDP-D-xylose (R01471, EC 2.7.7.64). Catalysed by UDP-sugar pyrophosphorylase: 109234273.
  N-Acetyl-D-galactosamine => N-Acetyl-alpha-D-galactosamine 1-phosphate. N-Acetyl-D-galactosamine + ATP <=> N-Acetyl-alpha-D-galactosamine 1-phosphate + ADP (R08967, EC 2.7.1.157). Catalysed by N-acetylgalactosamine kinase: 109217520, 109207994.

Other genes on the map:
  109225499: NADH-cytochrome b5 reductase-like protein [K00326; EC 1.6.2.2]
  109229036: NADH--cytochrome b5 reductase 1-like [K00326; EC 1.6.2.2]
  109213659: NADH--cytochrome b5 reductase 1 [K00326; EC 1.6.2.2]
  109217833: trifunctional UDP-glucose 4,6-dehydratase/UDP-4-keto-6-deoxy-D-glucose 3,5-epimerase/UDP-4-keto-L-rhamnose-reductase RHM1-like [K12450; EC 4.2.1.76]
  109236693: trifunctional UDP-glucose 4,6-dehydratase/UDP-4-keto-6-deoxy-D-glucose 3,5-epimerase/UDP-4-keto-L-rhamnose-reductase RHM1-like [K12450; EC 4.2.1.76]
  109230712: trifunctional UDP-glucose 4,6-dehydratase/UDP-4-keto-6-deoxy-D-glucose 3,5-epimerase/UDP-4-keto-L-rhamnose-reductase RHM1 [K12450; EC 4.2.1.76]
  109226774: bifunctional dTDP-4-dehydrorhamnose 3,5-epimerase/dTDP-4-dehydrorhamnose reductase [K12451; EC 5.1.3.-, 1.1.1.-]
  109213378: GDP-mannose 4,6 dehydratase 2 [K01711; EC 4.2.1.47]
  109212848: GDP-mannose 4,6 dehydratase 1 [K01711; EC 4.2.1.47]

Compounds on the reference map, across all species:
UDP-glucose; D-Glucose; UDP-N-acetyl-alpha-D-glucosamine; UDP-alpha-D-galactose; D-Fructose 6-phosphate; D-Fructose; GDP-mannose; D-Glucose 1-phosphate; CMP-N-acetylneuraminate; N-Acetyl-D-glucosamine; D-Mannose; UDP-glucuronate; D-Xylose; UDP-D-xylose; D-Glucuronate; UDP-N-acetyl-D-galactosamine; D-Arabinose; L-Arabinose; alpha-D-Glucose; N-Acetylneuraminate; D-Mannose 6-phosphate; GDP-L-fucose; D-Glucosamine; D-Galacturonate; D-Glucosamine 6-phosphate; N-Acetyl-D-glucosamine 6-phosphate; GDP-glucose; alpha-D-Galactose 1-phosphate; Chitin; ADP-glucose; CDP-glucose; UDP-D-galacturonate; D-Mannose 1-phosphate; N-Acetyl-D-mannosamine; alpha-D-Glucose 6-phosphate; Pectin; Chitosan; UDP-L-arabinose; GDP-D-mannuronate; alpha-D-Galactose; Ferricytochrome b5; Ferrocytochrome b5; L-Fucose; UDP-N-acetylmuramate; N-Acetyl-D-galactosamine; UDP-N-acetyl-D-mannosamine; CDP-4-dehydro-6-deoxy-D-glucose; GDP-4-dehydro-6-deoxy-D-mannose; UDP-apiose; Chitobiose; CDP-abequose; UDP-L-rhamnose; GDP-L-galactose; 1,4-beta-D-Xylan; Arabinan; N-Acetylmuramate; GDP-6-deoxy-D-talose; L-Fucose 1-phosphate; GDP-6-deoxy-D-mannose; N-Glycoloyl-neuraminate; CDP-3,6-dideoxy-D-glucose; CDP-3,6-dideoxy-D-mannose; CMP-N-glycoloylneuraminate; UDP-alpha-D-galactofuranose; beta-L-Arabinose 1-phosphate; 1-Phospho-alpha-D-galacturonate; UDP-4-dehydro-6-deoxy-D-glucose; N-Acetyl-D-mannosamine 6-phosphate; CDP-4-dehydro-3,6-dideoxy-D-glucose; N-Acetyl-alpha-D-glucosamine 1-phosphate; UDP-N-acetyl-2-amino-2-deoxy-D-glucuronate; UDP-2-acetamido-4-dehydro-2,6-dideoxyglucose; UDP-2-acetamido-4-amino-2,4,6-trideoxy-alpha-D-glucose; UDP-N-acetyl-3-(1-carboxyvinyl)-D-glucosamine; D-Glucuronate 1-phosphate; D-Glucosaminide; alpha-D-Glucosamine 1-phosphate; UDP-N-acetyl-D-mannosaminouronate; N-Acetylneuraminate 9-phosphate; D-Galactosamine 6-phosphate; UDP-6-sulfoquinovose; UDP-N-acetyl-D-galactosaminuronic acid; GDP-L-gulose; UDP-L-Ara4N; UDP-L-Ara4FN; UDP-L-Ara4O; Undecaprenyl phosphate alpha-L-Ara4FN; Undecaprenyl phosphate alpha-L-Ara4N; alpha-D-Arabinopyranose 1-phosphate; N-Acetylmuramic acid 6-phosphate; GDP-D-arabinopyranose; CDP-4-dehydro-3,6-dideoxy-D-glucose epimer; CDP-ascarylose; UDP-4-keto-rhamnose; N-Acetyl-alpha-D-galactosamine 1-phosphate; UDP-L-arabinofuranose; UDP-2,3-diacetamido-2,3-dideoxy-alpha-D-glucuronate; UDP-2,3-diacetamido-2,3-dideoxy-alpha-D-mannuronate; 1,6-Anhydro-N-acetyl-beta-muramate; UDP-2-acetamido-2,6-dideoxy-beta-L-arabino-hexos-4-ulose; UDP-4-amino-4,6-dideoxy-N-acetyl-beta-L-altrosamine; UDP-2,4-bis(acetamido)-2,4,6-trideoxy-beta-L-altropyranose; 2,4-Bis(acetamido)-2,4,6-trideoxy-beta-L-altropyranose; Pseudaminic acid; CMP-pseudaminic acid; UDP-N,N'-diacetylbacillosamine; UDP-2-acetamido-3-amino-2,3-dideoxy-alpha-D-glucuronate; UDP-2-acetamido-2-deoxy-alpha-D-ribo-hex-3-uluronate; N,N'-Diacetyllegionaminate; CMP-N,N'-diacetyllegionaminate; 2,4-Diacetamido-2,4,6-trideoxy-D-mannopyranose; GDP-4-amino-4,6-dideoxy-alpha-D-mannose; GDP-4-acetamido-4,6-dideoxy-alpha-D-mannose; 3-Deoxy-D-glycero-D-galacto-non-2-ulopyranosonate; N-Acetylmuramic acid alpha-1-phosphate; 3-Deoxy-D-glycero-D-galacto-non-2-ulopyranosonate 9-phosphate; CMP-3-deoxy-D-glycero-D-galacto-non-2-ulopyranosonate; alpha-D-Galactosamine 1-phosphate

Modules complete in this genome:
  UDP-Glc biosynthesis, Glc => UDP-Glc (M00549)
  UDP-GlcNAc biosynthesis, eukaryotes, Fru-6P => UDP-GlcNAc (M00892)
  UDP-L-Ara biosynthesis, L-Ala => UDP-L-Ala (M00998)
  UDP-Xyl/L-Ara biosynthesis, UDP-Glc => UDP-Xyl => UDP-L-Ala (M00997)
  UDP-GlcA/GalA biosynthesis, UDP-Glc => UDP-GlcA => UDP-GalA (M00999)
  UDP-GlcA biosynthesis, myo-inositol => GlcA => UDP-GlcA (M00994)
  UDP-GlcNAc biosynthesis, GlcNAc => UDP-GlcNAc (M01003)
  GDP-Man biosynthesis, Man => GDP-Man (M01015)
  GDP-L-Fuc biosynthesis, L-Fuc => GDP-L-Fuc (M01001)
  GDP-Man biosynthesis, Fru-6P => GDP-Man (M01000)

Related pathways:
  Glycolysis / Gluconeogenesis; Pentose and glucuronate interconversions; Fructose and mannose metabolism; Galactose metabolism; Ascorbate and aldarate metabolism; Starch and sucrose metabolism; N-Glycan biosynthesis
